Organism: Solanum tuberosum
Source: MapMan bin assignment (Mercator4 v7, UniTato)

Group-NST/TPT activities (51):
Soltu.DM.01G005480, Soltu.DM.01G008290, Soltu.DM.01G009200, Soltu.DM.01G028960, Soltu.DM.01G032570, Soltu.DM.01G034650, Soltu.DM.02G009280, Soltu.DM.02G030850, Soltu.DM.02G033120, Soltu.DM.03G024370, Soltu.DM.03G026750, Soltu.DM.04G011430, Soltu.DM.04G024000, Soltu.DM.05G006230, Soltu.DM.05G018750, Soltu.DM.05G021450, Soltu.DM.05G021470, Soltu.DM.05G022810, Soltu.DM.06G004490, Soltu.DM.06G006240, Soltu.DM.06G011400, Soltu.DM.06G017470, Soltu.DM.06G019280, Soltu.DM.06G027180, Soltu.DM.06G032130,
Soltu.DM.06G032810, Soltu.DM.07G003420, Soltu.DM.07G017870, Soltu.DM.07G022580, Soltu.DM.07G025810, Soltu.DM.08G011520, Soltu.DM.08G015460, Soltu.DM.08G026320, Soltu.DM.08G026920, Soltu.DM.09G020210, Soltu.DM.09G031770, Soltu.DM.10G003270, Soltu.DM.10G004860, Soltu.DM.10G027490, Soltu.DM.10G028150, Soltu.DM.11G004080, Soltu.DM.11G004100, Soltu.DM.11G019090, Soltu.DM.11G019120, Soltu.DM.11G022930, Soltu.DM.11G026690, Soltu.DM.12G004060, Soltu.DM.12G004580, Soltu.DM.12G007520, Soltu.DM.12G024110,
Sotub11g020380

*(UmamiT1/2/++) (60):
Soltu.DM.11G008850 Soltu.DM.04G027090 Soltu.DM.02G032700 Soltu.DM.05G013780 Soltu.DM.05G007980 Soltu.DM.04G027110 Soltu.DM.09G026460 Soltu.DM.02G032690 Sotub07g011230 Soltu.DM.12G003470 Soltu.DM.08G020320 Soltu.DM.02G032660 Sotub01g038700 Sotub08g024350 Soltu.DM.04G036030 PGSC0003DMG400023655 Soltu.DM.12G016760 Sotub06g013330 Soltu.DM.01G040630 Soltu.DM.01G040650 Soltu.DM.04G012790 Soltu.DM.04G002510 Soltu.DM.04G015390 Soltu.DM.08G020330 Soltu.DM.04G007320
Soltu.DM.03G021340 Soltu.DM.08G020340 Soltu.DM.11G011180 Soltu.DM.10G026380 Soltu.DM.08G024820 Soltu.DM.12G004230 Soltu.DM.08G020350 Soltu.DM.05G007950 Soltu.DM.03G000570 Soltu.DM.03G033310 Soltu.DM.06G008600 Soltu.DM.12G002830 Soltu.DM.12G001340 Soltu.DM.05G007940 Soltu.DM.10G026390 Soltu.DM.11G008970 Soltu.DM.11G008840 Soltu.DM.02G004640 Soltu.DM.09G002620 Soltu.DM.04G012800 Soltu.DM.11G009120 Soltu.DM.07G005860 Soltu.DM.05G007960 Soltu.DM.07G001400 Soltu.DM.01G040670
Soltu.DM.03G013220 Soltu.DM.05G007970 Soltu.DM.11G008870 Soltu.DM.03G000580 Soltu.DM.09G010070 Soltu.DM.01G021860 Soltu.DM.10G029930 Soltu.DM.01G040660 Soltu.DM.01G040640 Soltu.DM.01G043940

Nucleobase cation *(UPS1/2/++) (3):
Soltu.DM.01G008270, Soltu.DM.04G000540, Soltu.DM.05G000760

Glutathione *(CLT1/2/3) (3):
Soltu.DM.04G031250 Soltu.DM.12G001140 Sotub04g022200

Activities (13):
Soltu.DM.01G027980, Soltu.DM.01G042680, Soltu.DM.01G050760, Soltu.DM.02G034690, Soltu.DM.06G008000, Soltu.DM.09G029360, Soltu.DM.10G011220, Soltu.DM.10G016990, Soltu.DM.11G009830, Soltu.DM.11G010250, Soltu.DM.11G019160, Soltu.DM.12G002670, Sotub02g037880

Organic cation *(PUP1/2/++) (34):
Soltu.DM.12G006920, Soltu.DM.08G023250, Soltu.DM.12G006960, Soltu.DM.04G024870, Sotub12g025930, Soltu.DM.06G012720, Soltu.DM.10G000310, Soltu.DM.10G000300, Soltu.DM.10G000290, Soltu.DM.12G006700, Soltu.DM.03G000920, Soltu.DM.02G022070, Soltu.DM.04G030450, Soltu.DM.12G006720, Soltu.DM.06G012690, Soltu.DM.12G006970, Soltu.DM.07G004010, Soltu.DM.02G014100, Soltu.DM.08G023240, Soltu.DM.12G006710, Soltu.DM.03G000930, Soltu.DM.02G014080, Soltu.DM.12G030020, Soltu.DM.07G000710, Soltu.DM.02G014120,
Soltu.DM.04G030440, Soltu.DM.06G012700, Soltu.DM.02G014110, Soltu.DM.06G012670, Soltu.DM.01G029890, Soltu.DM.02G014130, Soltu.DM.12G006930, Soltu.DM.12G006950, Soltu.DM.02G014070

Activities (6):
Soltu.DM.02G006960, Soltu.DM.06G028850, Soltu.DM.08G009740, Soltu.DM.09G003370, Soltu.DM.09G003380, Soltu.DM.09G018000

MapMan bin: Solute transport > carrier-mediated transport > DMT-type transporter superfamily
Identifier: 24.2.1
Parent bin: Solute transport > carrier-mediated transport
Child terms with annotated genes: Solute transport > carrier-mediated transport > DMT-type transporter superfamily > group-NST/TPT transporter activities (51); Solute transport > carrier-mediated transport > DMT-type transporter superfamily > solute transporter *(UmamiT1/2/++) (60); Solute transport > carrier-mediated transport > DMT-type transporter superfamily > nucleobase cation transporter *(UPS1/2/++) (3); Solute transport > carrier-mediated transport > DMT-type transporter superfamily > glutathione transporter *(CLT1/2/3) (3); Solute transport > carrier-mediated transport > DMT-type transporter superfamily > NIPA-type transporter activities (13); Solute transport > carrier-mediated transport > DMT-type transporter superfamily > organic cation transporter *(PUP1/2/++) (34); Solute transport > carrier-mediated transport > DMT-type transporter superfamily > TPPT-type solute transporter activities (6)
